Nitrogen metabolism - Rhinichthys klamathensis goyatoka (western speckled dace)
KEGG pathway rkg00910
Organism: Rhinichthys klamathensis goyatoka (western speckled dace) (Eukaryotes > Animals > Fishes > Cypriniformes)
Projected from a reference pathway through KEGG orthologs, so not all of it need apply to this organism.
Class: Metabolism > Energy metabolism

The biological process of the nitrogen cycle is a complex interplay among different microorganisms catalyzing different reactions, where nitrogen is found in various oxidation states ranging from +5 in nitrate to -3 in ammonia. The core nitrogen cycle involves four reduction pathways and two oxidation pathways. Nitrogen fixation is the process of reducing atmospheric molecular nitrogen to ammonia, a biologically useful reduced form incorporated into amino acids and other vital compounds. The ability of fixing atmospheric nitrogen by the nitrogenase enzyme complex is present in restricted prokaryotes (diazotrophs). The other reduction pathways are assimilatory nitrate reduction and dissimilatory nitrate reduction both for conversion to ammonia, and denitrification. Denitrification is a respiration in which nitrate or nitrite is reduced as a terminal electron acceptor under low oxygen or anoxic conditions, producing gaseous nitrogen compounds (N2, NO and N2O) to the atmosphere. The two oxidation pathways are nitrification and anaerobic ammonium oxidation (anammox). Nitrification is the oxidation of ammonia (NH3) with oxygen into nitrite followed by the oxidation of nitrite into nitrate. The first step is performed by ammonia-oxidizing microorganisms (e.g., Nitrosomonas and Nitrosococcus) and the second step by nitrite-oxidizing microorganisms (e.g., Nitrobacter). Anammox is a biochemical process of oxidizing ammonium (NH4+) into dinitrogen gas (N2) using nitrite as an electron acceptor. It occurs in the anammoxosome, a membrane bound compartment inside the cytoplasm, of anammox bacteria (e.g., Planctomycetes).

Reactions:
Ammonia => Carbamoyl phosphate. 2 ATP + Ammonia + CO2 + H2O <=> 2 ADP + Orthophosphate + Carbamoyl phosphate (R00149, EC 6.3.4.16). Catalysed by carbamoyl-phosphate synthase (ammonia): cps1 (130096638).
Ammonia => L-Glutamine. ATP + L-Glutamate + Ammonia <=> ADP + Orthophosphate + L-Glutamine (R00253, EC 6.3.1.2). Catalysed by glutamine synthetase: 130078693, 130078698, glulb (130081243), glula (130094470).
L-Glutamate <=> Ammonia. L-Glutamate + NAD+ + H2O <=> 2-Oxoglutarate + Ammonia + NADH + H+ (R00243, EC 1.4.1.3). Catalysed by glutamate dehydrogenase (NAD(P)+): glud1b (130088704).
L-Glutamate <=> Ammonia. L-Glutamate + NADP+ + H2O <=> 2-Oxoglutarate + Ammonia + NADPH + H+ (R00248, EC 1.4.1.3). Catalysed by glutamate dehydrogenase (NAD(P)+): glud1b.
CO2 => HCO3-. HCO3- + H+ <=> CO2 + H2O (R10092, EC 4.2.1.1). Catalysed by carbonic anhydrase: ca9 (130069383), ca8 (130070929), car15 (130078134), ca7 (130083437), ca5a (130085199), ca14 (130090157), ca12 (130099302), ca6 (130102169); carbonic anhydrase 2: 130078385, ca2 (130084101); carbonic anhydrase 4: 130080590.
